Pathway: Glycine, serine and threonine metabolism - Streptomyces genisteinicus
KEGG pathway sgj00260
Organism: Streptomyces genisteinicus (Prokaryotes > Bacteria > Actinomycetota > Streptomyces)
Derived from the reference map by orthology, which does not show that the pathway is active here.
Class: Metabolism > Amino acid metabolism

Threonine biosynthesis, aspartate => homoserine => threonine (module M00018, complete in this genome)
1) L-Aspartate => 4-Phospho-L-aspartate. ATP + L-Aspartate <=> ADP + 4-Phospho-L-aspartate (R00480, EC 2.7.2.4). Catalysed by aspartate kinase: IAG43_16750.
2) 4-Phospho-L-aspartate => L-Aspartate 4-semialdehyde. L-Aspartate 4-semialdehyde + Orthophosphate + NADP+ <=> 4-Phospho-L-aspartate + NADPH + H+ (R02291, EC 1.2.1.11). Catalysed by aspartate-semialdehyde dehydrogenase: IAG43_16755, IAG43_10485.
3) L-Aspartate 4-semialdehyde <=> L-Homoserine. L-Homoserine + NAD+ <=> L-Aspartate 4-semialdehyde + NADH + H+ (R01773, EC 1.1.1.3). Catalysed by homoserine dehydrogenase: IAG43_21830. Alternatively: L-Homoserine + NADP+ <=> L-Aspartate 4-semialdehyde + NADPH + H+ (R01775, EC 1.1.1.3). Catalysed by homoserine dehydrogenase: IAG43_21830.
4) L-Homoserine => O-Phospho-L-homoserine. ATP + L-Homoserine <=> ADP + O-Phospho-L-homoserine (R01771, EC 2.7.1.39). Catalysed by homoserine kinase: IAG43_21840.
5) O-Phospho-L-homoserine => L-Threonine. O-Phospho-L-homoserine + H2O <=> L-Threonine + Orthophosphate (R01466, EC 4.2.3.1). Catalysed by threonine synthase: IAG43_13990, IAG43_21835, IAG43_31700.

Ectoine biosynthesis, aspartate => ectoine (module M00033, complete in this genome)
1) L-Aspartate => 4-Phospho-L-aspartate. Reaction R00480 (IAG43_16750), as in step 1 of module M00018.
2) 4-Phospho-L-aspartate => L-Aspartate 4-semialdehyde. Reaction R02291 (IAG43_16755, IAG43_10485), as in step 2 of module M00018.
3) L-Aspartate 4-semialdehyde => L-2,4-Diaminobutanoate. L-Glutamate + L-Aspartate 4-semialdehyde <=> 2-Oxoglutarate + L-2,4-Diaminobutanoate (R06977, EC 2.6.1.76). Catalysed by diaminobutyrate-2-oxoglutarate transaminase: IAG43_23920, ectB (IAG43_06845).
4) L-2,4-Diaminobutanoate => N(gamma)-Acetyldiaminobutyrate. L-2,4-Diaminobutanoate + Acetyl-CoA <=> N(gamma)-Acetyldiaminobutyrate + CoA (R06978, EC 2.3.1.178). Catalysed by L-2,4-diaminobutyric acid acetyltransferase: ectA (IAG43_06840).
5) N(gamma)-Acetyldiaminobutyrate => Ectoine. N(gamma)-Acetyldiaminobutyrate <=> H2O + Ectoine (R06979, EC 4.2.1.108). Catalysed by L-ectoine synthase: IAG43_06850.

Serine biosynthesis, glycerate-3P => serine (module M00020, complete in this genome)
1) 3-Phospho-D-glycerate <=> 3-Phosphonooxypyruvate. 3-Phospho-D-glycerate + NAD+ <=> 3-Phosphonooxypyruvate + NADH + H+ (R01513, EC 1.1.1.95). Catalysed by D-3-phosphoglycerate dehydrogenase / 2-oxoglutarate reductase: IAG43_22740.
2) 3-Phosphonooxypyruvate <=> O-Phospho-L-serine. O-Phospho-L-serine + 2-Oxoglutarate <=> 3-Phosphonooxypyruvate + L-Glutamate (R04173, EC 2.6.1.52). Catalysed by phosphoserine aminotransferase: serC (IAG43_13530).
3) O-Phospho-L-serine => L-Serine. O-Phospho-L-serine + H2O <=> L-Serine + Orthophosphate (R00582, EC 3.1.3.3). Catalysed by phosphoserine phosphatase: serB (IAG43_06555).

Glycine cleavage system (module M00621, complete in this genome)
1) Glycine + Lipoylprotein <=> [Protein]-S8-aminomethyldihydrolipoyllysine + CO2 (R03425, EC 1.4.4.2). Catalysed by glycine cleavage system P protein (glycine dehydrogenase): gcvP (IAG43_04250).
2) [Protein]-S8-aminomethyldihydrolipoyllysine + Tetrahydrofolate <=> Dihydrolipoylprotein + 5,10-Methylenetetrahydrofolate + Ammonia (R04125, EC 2.1.2.10). Catalysed by glycine cleavage system T protein (aminomethyltransferase): gcvT (IAG43_22475).
3) Dihydrolipoylprotein => Lipoylprotein. Dihydrolipoylprotein + NAD+ <=> Lipoylprotein + NADH + H+ (R03815, EC 1.8.1.4). Catalysed by dihydrolipoyl dehydrogenase: lpdA (IAG43_08360).
4) From the substrate of step 2: Glycine + Tetrahydrofolate => Ammonia + 5,10-Methylenetetrahydrofolate. Glycine + Tetrahydrofolate + NAD+ <=> 5,10-Methylenetetrahydrofolate + Ammonia + CO2 + NADH + H+ (R01221, EC 1.4.1.27). Catalysed by glycine cleavage system P protein (glycine dehydrogenase): gcvP; dihydrolipoyl dehydrogenase: lpdA; glycine cleavage system T protein (aminomethyltransferase): gcvT; glycine cleavage system H protein: gcvH (IAG43_22470).

Cysteine biosynthesis, homocysteine + serine => cysteine (module M00338, complete in this genome)
1) L-Serine + L-Homocysteine => L-Cystathionine. L-Serine + L-Homocysteine <=> L-Cystathionine + H2O (R01290, EC 4.2.1.22). Catalysed by cystathionine beta-synthase: IAG43_12445.
2) L-Cystathionine <=> L-Cysteine. L-Cystathionine + H2O <=> L-Cysteine + Ammonia + 2-Oxobutanoate (R01001, EC 4.4.1.1). Catalysed by cystathionine gamma-lyase: IAG43_15550.

Further reactions
- Glycine <=> L-Serine. 5,10-Methylenetetrahydrofolate + Glycine + H2O <=> Tetrahydrofolate + L-Serine (R00945, EC 2.1.2.1). Catalysed by glycine hydroxymethyltransferase: IAG43_19415, IAG43_21880, IAG43_22465.
- L-Serine => Pyruvate. L-Serine <=> Pyruvate + Ammonia (R00220, EC 4.3.1.17, 4.3.1.19). Catalysed by L-serine dehydratase: IAG43_22460; threonine dehydratase: IAG43_20020, IAG43_25525.
- Betaine aldehyde => Betaine. Betaine aldehyde + NAD+ + H2O <=> Betaine + NADH + 2 H+ (R02565, EC 1.2.1.8). Catalysed by betaine-aldehyde dehydrogenase: IAG43_19305, IAG43_23305, IAG43_23355, IAG43_30220, IAG43_32520.
- Betaine aldehyde => Betaine. Betaine aldehyde + NADP+ + H2O <=> Betaine + NADPH + 2 H+ (R02566, EC 1.2.1.8). Catalysed by betaine-aldehyde dehydrogenase: IAG43_19305, IAG43_23305, IAG43_23355, IAG43_30220, IAG43_32520.
- L-2,4-Diaminobutanoate => 1,3-Diaminopropane. L-2,4-Diaminobutanoate <=> 1,3-Diaminopropane + CO2 (R07650, EC 4.1.1.86). Catalysed by L-2,4-diaminobutyrate decarboxylase: IAG43_11115, IAG43_07430.
- Ectoine => 5-Hydroxyectoine. Ectoine + 2-Oxoglutarate + Oxygen <=> 5-Hydroxyectoine + Succinate + CO2 (R08050, EC 1.14.11.55). Catalysed by ectoine hydroxylase: thpD (IAG43_06855).
- L-Threonine <=> Glycine. L-Threonine <=> Glycine + Acetaldehyde (R00751, EC 4.1.2.48). Catalysed by threonine aldolase: IAG43_03280.
- Glycine <=> L-2-Amino-3-oxobutanoic acid. Acetyl-CoA + Glycine <=> CoA + L-2-Amino-3-oxobutanoic acid (R00371, EC 2.3.1.29). Catalysed by glycine C-acetyltransferase: IAG43_31325.
- Glycine <=> L-Allothreonine. L-Allothreonine <=> Glycine + Acetaldehyde (R06171, EC 4.1.2.48). Catalysed by threonine aldolase: IAG43_03280.
- L-Threonine => 2-Oxobutanoate. L-Threonine <=> 2-Oxobutanoate + Ammonia (R00996, EC 4.3.1.19). Catalysed by threonine dehydratase: IAG43_20020, IAG43_25525.
- L-Threonine => L-2-Amino-3-oxobutanoic acid. L-Threonine + NAD+ <=> L-2-Amino-3-oxobutanoic acid + NADH + H+ (R01465, EC 1.1.1.103). Catalysed by threonine 3-dehydrogenase: tdh (IAG43_31320).
- L-Serine <=> D-Serine (R00589, EC 5.1.1.10). Catalysed by amino-acid racemase: IAG43_28960.
- L-Serine => L-Cysteine. L-Serine + Hydrogen sulfide <=> L-Cysteine + H2O (R00891, EC 4.2.1.22). Catalysed by cystathionine beta-synthase: IAG43_12445.
- L-Serine => Phosphatidylserine. CDP-diacylglycerol + L-Serine <=> CMP + Phosphatidylserine (R01800, EC 2.7.8.8). Catalysed by CDP-diacylglycerol---serine O-phosphatidyltransferase: pssA (IAG43_27240).
- L-Serine => L-Tryptophan. L-Serine + Indoleglycerol phosphate <=> L-Tryptophan + D-Glyceraldehyde 3-phosphate + H2O (R02722, EC 4.2.1.20). Catalysed by tryptophan synthase alpha chain: IAG43_07550; tryptophan synthase beta chain: trpB (IAG43_07555).
- D-Glycerate => 2-Phospho-D-glycerate. D-Glycerate + ATP <=> 2-Phospho-D-glycerate + ADP (R08572, EC 2.7.1.165). Catalysed by glycerate 2-kinase: IAG43_27235, IAG43_08120.
- 2-Phospho-D-glycerate <=> 3-Phospho-D-glycerate (R01518, EC 5.4.2.11). Catalysed by 2,3-bisphosphoglycerate-dependent phosphoglycerate mutase: IAG43_14215.

Modules complete in this genome
- Serine biosynthesis, glycerate-3P => serine (M00020)
- Ectoine biosynthesis, aspartate => ectoine (M00033)
- Cysteine biosynthesis, homocysteine + serine => cysteine (M00338)
- Threonine biosynthesis, aspartate => homoserine => threonine (M00018)
- Glycine cleavage system (M00621)
